A KEGG organism pathway
Organism: Paenibacillus lautus (Prokaryotes > Bacteria > Bacilli > Paenibacillus)
Derived from the reference map by orthology, which does not show that the pathway is active here.

[Genes]
- cwlD (D5F53_01330): N-acetylmuramoyl-L-alanine amidase CwlD [K01448; EC 3.5.1.28]
- D5F53_07425: N-acetylmuramoyl-L-alanine amidase [K01448; EC 3.5.1.28]
- D5F53_13210: N-acetylmuramoyl-L-alanine amidase [K01448; EC 3.5.1.28]
- D5F53_18270: AMIN domain-containing protein [K01448; EC 3.5.1.28]
- D5F53_18280: AMIN domain-containing protein [K01448; EC 3.5.1.28]
- D5F53_26180: N-acetylmuramoyl-L-alanine amidase [K01448; EC 3.5.1.28]
- D5F53_20250: L,D-transpeptidase [K19236]
- D5F53_20315: L,D-transpeptidase [K19236]
- D5F53_00740: PDZ domain-containing protein [K04771; EC 3.4.21.107]
- D5F53_04520: PDZ domain-containing protein [K04771; EC 3.4.21.107]
- D5F53_30235: PDZ domain-containing protein [K04771; EC 3.4.21.107]

This pathway is Cationic antimicrobial peptide (CAMP) resistance - Paenibacillus lautus.
KEGG pathway plw01503
Class: Human Diseases > Drug resistance: antimicrobial
